Photosynthesis > photophosphorylation > ATP synthase complex > assembly > assembly factor (CGL160)
Chlamydomonas reinhardtii, MapMan bin assignment (PLAZA 5.0)

Identifier: 1.1.9.3.1
Parent bin: Photosynthesis > photophosphorylation > ATP synthase complex > assembly

Genes assigned to this bin (1):
- CHLRE_01g049600v5 (uncharacterized protein)
